Lus10035873.g targets
Linum usitatissimum, PlantRegMap

Method: promoter scan with the factor's binding motif, no further support

Genes with the motif in their promoter (331):
Lus10000076.g, Lus10000108.g, Lus10000276.g, Lus10000481.g, Lus10000640.g, Lus10000835.g, Lus10000988.g, Lus10001491.g, Lus10001514.g, Lus10001673.g, Lus10001763.g, Lus10001841.g, Lus10001886.g, Lus10001887.g, Lus10002037.g, Lus10002208.g, Lus10002285.g, Lus10002286.g, Lus10002348.g, Lus10002405.g, Lus10002457.g, Lus10002565.g, Lus10002666.g, Lus10003235.g, Lus10003313.g,
Lus10003339.g, Lus10003441.g, Lus10003537.g, Lus10003599.g, Lus10003802.g, Lus10004054.g, Lus10004364.g, Lus10004368.g, Lus10004379.g, Lus10004578.g, Lus10004917.g, Lus10004983.g, Lus10005279.g, Lus10005394.g, Lus10005485.g, Lus10005810.g, Lus10005886.g, Lus10005921.g, Lus10005948.g, Lus10005951.g, Lus10006441.g, Lus10006458.g, Lus10006674.g, Lus10006855.g, Lus10006916.g,
Lus10007098.g, Lus10007184.g, Lus10007200.g, Lus10007328.g, Lus10007329.g, Lus10007388.g, Lus10007452.g, Lus10007513.g, Lus10007624.g, Lus10007659.g, Lus10007904.g, Lus10008086.g, Lus10008087.g, Lus10008120.g, Lus10008201.g, Lus10008244.g, Lus10008393.g, Lus10008460.g, Lus10008858.g, Lus10009149.g, Lus10009215.g, Lus10009418.g, Lus10009425.g, Lus10009517.g, Lus10009532.g,
Lus10009997.g, Lus10010084.g, Lus10010119.g, Lus10010220.g, Lus10010355.g, Lus10010418.g, Lus10010549.g, Lus10010590.g, Lus10010700.g, Lus10010715.g, Lus10010746.g, Lus10010769.g, Lus10010786.g, Lus10011259.g, Lus10011311.g, Lus10011314.g, Lus10011523.g, Lus10011548.g, Lus10011557.g, Lus10011616.g, Lus10011654.g, Lus10011776.g, Lus10012063.g, Lus10012229.g, Lus10012240.g,
Lus10012393.g, Lus10012489.g, Lus10012532.g, Lus10012725.g, Lus10012810.g, Lus10012870.g, Lus10012883.g, Lus10013029.g, Lus10013136.g, Lus10013938.g, Lus10013960.g, Lus10014081.g, Lus10014107.g, Lus10014167.g, Lus10014281.g, Lus10014345.g, Lus10014346.g, Lus10014454.g, Lus10014568.g, Lus10014756.g, Lus10014847.g, Lus10014992.g, Lus10015636.g, Lus10015764.g, Lus10015808.g,
Lus10016123.g, Lus10016130.g, Lus10016195.g, Lus10016454.g, Lus10016554.g, Lus10016656.g, Lus10016672.g, Lus10017316.g, Lus10017442.g, Lus10017678.g, Lus10017790.g, Lus10017810.g, Lus10017902.g, Lus10017946.g, Lus10017963.g, Lus10017990.g, Lus10018148.g, Lus10018285.g, Lus10018350.g, Lus10018494.g, Lus10018716.g, Lus10018765.g, Lus10019002.g, Lus10019047.g, Lus10019147.g,
Lus10019298.g, Lus10019299.g, Lus10019693.g, Lus10019752.g, Lus10019804.g, Lus10019869.g, Lus10020097.g, Lus10020213.g, Lus10020217.g, Lus10020218.g, Lus10020225.g, Lus10020759.g, Lus10020814.g, Lus10020819.g, Lus10020929.g, Lus10020956.g, Lus10021400.g, Lus10021598.g, Lus10021646.g, Lus10021720.g, Lus10022002.g, Lus10022015.g, Lus10022642.g, Lus10022652.g, Lus10022859.g,
Lus10022907.g, Lus10022936.g, Lus10023206.g, Lus10023308.g, Lus10023313.g, Lus10023323.g, Lus10023966.g, Lus10024202.g, Lus10024370.g, Lus10024472.g, Lus10024897.g, Lus10024917.g, Lus10024973.g, Lus10025025.g, Lus10025087.g, Lus10025369.g, Lus10025441.g, Lus10025451.g, Lus10025872.g, Lus10025974.g, Lus10026053.g, Lus10026244.g, Lus10026435.g, Lus10026772.g, Lus10026836.g,
Lus10026840.g, Lus10026841.g, Lus10026846.g, Lus10027424.g, Lus10027525.g, Lus10027549.g, Lus10027717.g, Lus10027757.g, Lus10027795.g, Lus10027895.g, Lus10027958.g, Lus10027997.g, Lus10028207.g, Lus10028251.g, Lus10028258.g, Lus10028344.g, Lus10028495.g, Lus10028615.g, Lus10028681.g, Lus10029021.g, Lus10029161.g, Lus10029219.g, Lus10029351.g, Lus10029603.g, Lus10029615.g,
Lus10029760.g, Lus10029860.g, Lus10029875.g, Lus10029899.g, Lus10029948.g, Lus10030038.g, Lus10030492.g, Lus10030498.g, Lus10030517.g, Lus10030638.g, Lus10030698.g, Lus10030933.g, Lus10030996.g, Lus10031044.g, Lus10031445.g, Lus10031809.g, Lus10031958.g, Lus10032045.g, Lus10032118.g, Lus10032155.g, Lus10032157.g, Lus10032210.g, Lus10032213.g, Lus10032482.g, Lus10032576.g,
Lus10032784.g, Lus10032861.g, Lus10033492.g, Lus10033758.g, Lus10033970.g, Lus10034010.g, Lus10034038.g, Lus10034106.g, Lus10034200.g, Lus10034404.g, Lus10034472.g, Lus10034477.g, Lus10034496.g, Lus10034505.g, Lus10034533.g, Lus10034623.g, Lus10034717.g, Lus10034723.g, Lus10034892.g, Lus10034950.g, Lus10035145.g, Lus10035230.g, Lus10035255.g, Lus10035431.g, Lus10035536.g,
Lus10035552.g, Lus10035571.g, Lus10035615.g, Lus10035664.g, Lus10035665.g, Lus10035738.g, Lus10035739.g, Lus10035754.g, Lus10035774.g, Lus10035866.g, Lus10036085.g, Lus10036086.g, Lus10036297.g, Lus10036447.g, Lus10036469.g, Lus10036714.g, Lus10036975.g, Lus10037249.g, Lus10037250.g, Lus10037542.g, Lus10037567.g, Lus10037917.g, Lus10038535.g, Lus10038821.g, Lus10038866.g,
Lus10038872.g, Lus10039064.g, Lus10039193.g, Lus10039287.g, Lus10039294.g, Lus10039483.g, Lus10039695.g, Lus10039705.g, Lus10040158.g, Lus10040165.g, Lus10040232.g, Lus10040356.g, Lus10040662.g, Lus10040719.g, Lus10040821.g, Lus10040872.g, Lus10040951.g, Lus10041044.g, Lus10041529.g, Lus10041607.g, Lus10041644.g, Lus10041985.g, Lus10042360.g, Lus10042542.g, Lus10042565.g,
Lus10042841.g, Lus10042883.g, Lus10043012.g, Lus10043270.g, Lus10043365.g, Lus10043376.g
